# KEGG_SUPEROXIDE_DISMUTASE,_FE-MN_FAMILY

Organism: Populus trichocarpa
Source: PlantGSEA

superoxide dismutase, Fe-Mn family

Genes (2):
Potri.019G057300 Potri.013G092600
